Organism: Gottfriedia solisilvae. Proteins placed by automatic annotation (unreviewed entries).

Sub-pathway: D-fructose 6-phosphate from D-ribulose 5-phosphate and formaldehyde
Step 1 of 2: 3-hexulose-6-phosphate synthase (EC 4.1.2.43). Genes: hxlA (GCM10007380_39950, A0A8J3F5F2)
  D-ribulose 5-phosphate + formaldehyde = D-arabino-hex-3-ulose 6-phosphate [RHEA:25201]

Pathway: formaldehyde assimilation via RuMP pathway (one-carbon metabolism) in Gottfriedia solisilvae.
